# RNA processing > RNA modification > N6-threonylcarbamoylation > KEOPS/EKC threonylcarbamoyl-AMP synthase complex > component BUD32

Organism: Secale cereale
Source: MapMan bin assignment (PLAZA 5.0)

Genes assigned to this bin (1):
- GWHGASIY016884

Identifier: 16.5.2.2.2
Parent bin: RNA processing > RNA modification > N6-threonylcarbamoylation > KEOPS/EKC threonylcarbamoyl-AMP synthase complex
